A KEGG organism pathway
Organism: Balaenoptera musculus (blue whale) (Eukaryotes > Animals > Mammals > Artiodactyla)
Derived from the reference map by orthology, which does not show that the pathway is active here.

Interactions and regulation (reference wiring, genes placed by orthology)
  CDX2 induces expression of MUC2, CDH17, REG4 and ABCB1.
  CDX2 represses expression of SHH.
  WNT1 group (WNT1, WNT2B, WNT2, WNT3, WNT3A, WNT4, WNT5B, WNT5A, WNT6, WNT7B, WNT7A, WNT8B, WNT8A, WNT9B, WNT9A, WNT10A, WNT10B, WNT11, WNT16) activates the complex of LRP5/LRP6 + FZD7 group (FZD7, FZD1, FZD2, FZD3, FZD4, FZD8, FZD5, FZD6, FZD10, FZD9).
  FZD7 group activates DVL2/DVL1/DVL3.
  DVL2/DVL1/DVL3 binds FRAT1/FRAT2.
  DVL2/DVL1/DVL3 inhibits GSK3B.
  The complex of AXIN1/AXIN2 + APC/APC2 + GSK3B inhibits the complex of CSNK1A1 + CTNNB1 by phosphorylation.
  CTNNB1 activates TCF7 group (TCF7, TCF7L1, TCF7L2, LEF1, 118888134 [TCF7L2]).
  TCF7 group induces expression of MYC and CCND1.
  Retinoate/9-cis-Retinoic acid activates the complex of RARB/118888907 [RARB] + RXRA/RXRB/RXRG (this link is lost in the disease state).
  TP53 has lost its interaction with CDKN1A, GADD45A/GADD45B/GADD45G, BAX, BAK1, DDB2 and POLK.
  EGF activates the complex of ERBB2 + EGFR.
  The complex of ERBB2 + EGFR activates SHC1 group (SHC1, SHC2, SHC3, SHC4) and PIK3CD group (PIK3CD, PIK3CA, PIK3CB, PIK3R1, PIK3R2, 118901944 [PIK3R1_2_3]).
  SHC1 group activates GRB2.
  GRB2 activates SOS2/SOS1.
  SOS2/SOS1 activates HRAS group (HRAS, KRAS, NRAS, 118892044 [HRAS]).
  HRAS group activates ARAF/BRAF/RAF1.
  ARAF/BRAF/RAF1 activates MAP2K1/MAP2K2 by phosphorylation.
  MAP2K1/MAP2K2 activates MAPK3/MAPK1 by phosphorylation.
  PIK3CD group activates Phosphatidylinositol-3,4,5-trisphosphate.
  Phosphatidylinositol-3,4,5-trisphosphate activates AKT2/AKT1/AKT3.
  AKT2/AKT1/AKT3 indirectly activates MTOR.
  AKT2/AKT1/AKT3 inhibits TP53 by phosphorylation.
  TP53 inhibits BCL2.
  MTOR activates RPS6KB1/RPS6KB2.
  TERT activates DNA.
  TGFB1/TGFB2/TGFB3 activates the complex of TGFBR1 + TGFBR2.
  The complex of TGFBR1 + TGFBR2 has lost its interaction with SMAD2/SMAD3.
  SMAD2/SMAD3 binds SMAD4.
  SMAD2/SMAD3 induces expression of CDKN2B and CDKN1A (this link is lost in the disease state).
  CDKN1B inhibits the complex of CCNE2/CCNE1 + CDK2 (this link is lost in the disease state).
  The complex of CCNE2/CCNE1 + CDK2 phosphorylates RB1.
  RB1 dissociates from E2F1/E2F2/E2F3.
  CDH1 binds CTNNA3 group (CTNNA3, CTNNA1, CTNNA2, 118895208 [CTNNA]) and JUP.
  CDH1 binds CTNNB1 (missing interaction).
  HGF activates MET.
  MET activates GRB2 and GAB1.
  GAB1 activates PIK3CD group.
  AKT2/AKT1/AKT3 inhibits GSK3B.
  FGF1 group (FGF1, FGF2, FGF8, FGF9, FGF20, FGF16, FGF7, FGF22, FGF18, FGF10, FGF5, FGF17, FGF4, FGF3, FGF6, FGF19, FGF21, FGF23) activates FGFR2.
  FGFR2 activates GRB2 and GAB1.
  TERT activates DNA.
  TP53 induces expression of CDKN1A, GADD45A/GADD45B/GADD45G, BAX, BAK1, DDB2 and POLK (this link is lost in the disease state).

Genes
  WNT2B (118887326): protein Wnt-2b isoform X1 [K00182]
  WNT2 (118900444): protein Wnt-2 [K00182]
  WNT3 (118886840): proto-oncogene Wnt-3 [K00312]
  WNT3A (118892954): protein Wnt-3a [K00312]
  WNT4 (118895516): protein Wnt-4 isoform X1 [K00408]
  WNT5B (118902166): protein Wnt-5b isoform X1 [K00444]
  WNT5A (118904326): protein Wnt-5a isoform X1 [K00444]
  WNT6 (118898154): protein Wnt-6 isoform X1 [K00445]
  WNT7B (118902847): protein Wnt-7b isoform X1 [K00572]
  WNT7A (118903109): protein Wnt-7a [K00572]
  WNT8B (118882652): protein Wnt-8b [K00714]
  WNT8A (118892532): protein Wnt-8a [K00714]
  PIK3CD (118892181): phosphatidylinositol 4,5-bisphosphate 3-kinase catalytic subunit delta isoform isoform X1 [K00922; EC 2.7.1.153]
  PIK3CA (118894592): LOW QUALITY PROTEIN: phosphatidylinositol 4,5-bisphosphate 3-kinase catalytic subunit alpha isoform [K00922; EC 2.7.1.153]
  PIK3CB (118894671): phosphatidylinositol 4,5-bisphosphate 3-kinase catalytic subunit beta isoform isoform X1 [K00922; EC 2.7.1.153]
  WNT9B (118886662): protein Wnt-9b [K01064]
  WNT9A (118893397): protein Wnt-9a [K01064]
  WNT10A (118897747): protein Wnt-10a isoform X1 [K01357]
  WNT10B (118902265): protein Wnt-10b [K01357]
  WNT11 (118900158): protein Wnt-11 isoform X1 [K01384]
  WNT16 (118900824): protein Wnt-16 [K01558]
  APC (118891954): adenomatous polyposis coli protein isoform X1 [K02085]
  APC2 (118892175): adenomatous polyposis coli protein 2 isoform X1 [K02085]
  CTNNB1 (118903019): catenin beta-1 isoform X1 [K02105]
  AXIN1 (118881169): axin-1 isoform X1 [K02157]
  BAX (118884925): apoptosis regulator BAX isoform X1 [K02159]
  BCL2 (118880049): apoptosis regulator Bcl-2 isoform X1 [K02161]
  CDK2 (118902675): cyclin-dependent kinase 2 isoform X1 [K02206; EC 2.7.11.22]
  FZD2 (118886169): frizzled-2 [K02235]
  FZD3 (118897387): frizzled-3 isoform X1 [K02329]
  DVL2 (118886461): LOW QUALITY PROTEIN: segment polarity protein dishevelled homolog DVL-2 [K02353]
  DVL1 (118893584): segment polarity protein dishevelled homolog DVL-1 isoform X1 [K02353]
  DVL3 (118894624): segment polarity protein dishevelled homolog DVL-3 isoform X1 [K02353]
  FZD4 (118899439): frizzled-4 isoform X1 [K02354]
  FZD8 (118891047): frizzled-8 [K02375]
  FZD5 (118894594): frizzled-5 [K02375]
  FZD6 (118883840): frizzled-6 isoform X1 [K02376]
  FZD7 (118898248): frizzled-7 [K02432]
  FZD1 (118900455): frizzled-1 [K02432]
  TCF7 (118892102): transcription factor 7 isoform X1 [K02620]
  PIK3R1 (118891709): phosphatidylinositol 3-kinase regulatory subunit alpha isoform X1 [K02649]
  PIK3R2 (118892996): phosphatidylinositol 3-kinase regulatory subunit beta isoform X1 [K02649]
  118901944: phosphatidylinositol 3-kinase regulatory subunit gamma [K02649]
  118892044: GTPase HRas-like [K02833]
  HRAS (118899209): GTPase HRas isoform X1 [K02833]
  FZD10 (118880344): frizzled-10 [K02842]
  FZD9 (118881326): frizzled-9 [K02842]
  LRP5 (118899697): low density lipoprotein receptor-related protein 5/6 [K03068]
  LRP6 (118902479): low density lipoprotein receptor-related protein 5/6 [K03068]
  FRAT1 (118882841): frequently rearranged in advanced T-cell lymphomas 1 [K03069]
  GSK3B (118894954): glycogen synthase kinase-3 beta isoform X1 [K03083; EC 2.7.11.26]
  FRAT2 (118883090): frequently rearranged in advanced T-cell lymphomas 2 [K03096]
  SOS2 (118889611): son of sevenless homolog 2 isoform X1 [K03099]
  SOS1 (118906231): son of sevenless homolog 1 isoform X1 [K03099]
  WNT1 (118902702): proto-oncogene Wnt-1 [K03209]
  POLK (118891806): DNA polymerase kappa isoform X1 [K03511; EC 2.7.7.7]
  EGF (118895543): epidermal growth factor [K04357]
  FGF8 (118882828): fibroblast growth factor [K04358]
  FGF9 (118884435): fibroblast growth factor [K04358]
  FGF20 (118887969): fibroblast growth factor [K04358]
  FGF16 (118888860): fibroblast growth factor [K04358]
  FGF7 (118890266): fibroblast growth factor [K04358]
  FGF22 (118892658): fibroblast growth factor [K04358]
  FGF18 (118892821): fibroblast growth factor [K04358]
  FGF10 (118892957): fibroblast growth factor [K04358]
  FGF5 (118895641): fibroblast growth factor [K04358]
  FGF17 (118896854): fibroblast growth factor [K04358]
  FGF4 (118900005): fibroblast growth factor [K04358]
  FGF3 (118900277): fibroblast growth factor [K04358]
  FGF6 (118902272): fibroblast growth factor [K04358]
  EGFR (118900495): epidermal growth factor receptor isoform X1 [K04361; EC 2.7.10.1]
  GRB2 (118886410): growth factor receptor-bound protein 2 [K04364]
  BRAF (118900685): serine/threonine-protein kinase B-raf isoform X1 [K04365; EC 2.7.11.1]
  RAF1 (118904127): RAF proto-oncogene serine/threonine-protein kinase isoform X1 [K04366; EC 2.7.11.1]
  MAP2K1 (118891063): dual specificity mitogen-activated protein kinase kinase 1 [K04368; EC 2.7.12.2]
  MAP2K2 (118892655): dual specificity mitogen-activated protein kinase kinase 2 isoform X1 [K04369; EC 2.7.12.2]
  MAPK3 (118880663): mitogen-activated protein kinase 3 isoform X1 [K04371; EC 2.7.11.24]
  MAPK1 (118906690): mitogen-activated protein kinase 1 [K04371; EC 2.7.11.24]
  MYC (118883580): myc proto-oncogene protein isoform X1 [K04377]
  AXIN2 (118886265): axin-2 isoform X1 [K04385]
  TGFBR2 (118903439): TGF-beta receptor type-2 [K04388; EC 2.7.11.30]
  GADD45A (118881017): growth arrest and DNA damage-inducible protein GADD45 alpha isoform X1 [K04402]
  GADD45B (118893498): growth arrest and DNA damage-inducible protein GADD45 beta [K04402]
  GADD45G (118897376): growth arrest and DNA damage-inducible protein GADD45 gamma [K04402]
  TP53 (118886638): cellular tumor antigen p53 [K04451]
  AKT2 (118884787): RAC-beta serine/threonine-protein kinase isoform X1 [K04456; EC 2.7.11.1]
  AKT1 (118890216): RAC-alpha serine/threonine-protein kinase isoform X1 [K04456; EC 2.7.11.1]
  AKT3 (118900614): RAC-gamma serine/threonine-protein kinase isoform X1 [K04456; EC 2.7.11.1]
  TCF7L1 (118905868): transcription factor 7-like 1 [K04490]
  TCF7L2 (118882500): LOW QUALITY PROTEIN: transcription factor 7-like 2 [K04491]
  118888134: LOW QUALITY PROTEIN: transcription factor 7-like 2 [K04491]
  LEF1 (118896149): lymphoid enhancer-binding factor 1 isoform X1 [K04492]
  SMAD2 (118906922): mothers against decapentaplegic homolog 2 isoform X1 [K04500]
  SMAD4 (118906696): mothers against decapentaplegic homolog 4 [K04501]
  CCND1 (118898958): G1/S-specific cyclin-D1 [K04503]
  TGFBR1 (118896926): TGF-beta receptor type-1 isoform X1 [K04674; EC 2.7.11.30]
  CDKN2B (118896649): cyclin-dependent kinase inhibitor 2B [K04685]
  RPS6KB1 (118886231): ribosomal protein S6 kinase beta-1 isoform X1 [K04688; EC 2.7.11.1]
  RPS6KB2 (118898758): ribosomal protein S6 kinase beta-2 isoform X1 [K04688; EC 2.7.11.1]
  ERBB2 (118886253): receptor tyrosine-protein kinase erbB-2 isoform X1 [K05083; EC 2.7.10.1]
  FGFR2 (118882534): fibroblast growth factor receptor 2 isoform X1 [K05093; EC 2.7.10.1]
  MET (118900502): hepatocyte growth factor receptor isoform X1 [K05099; EC 2.7.10.1]
  HGF (118900811): hepatocyte growth factor [K05460]
  ABCB1 (118900857): ATP-dependent translocase ABCB1 isoform X1 [K05658; EC 7.6.2.2]
  CDH1 (118885031): cadherin 1, type 1, E-cadherin [K05689]
  CTNNA3 (118882466): catenin alpha [K05691]
  CTNNA1 (118891854): catenin alpha [K05691]
  118895208: catenin alpha [K05691]
  CTNNA2 (118906444): catenin alpha [K05691]
  SHC1 (118893636): SHC-transforming protein 1 isoform X1 [K06279]
  RB1 (118884336): retinoblastoma-associated protein isoform X1 [K06618]
  E2F3 (118904073): transcription factor E2F3 isoform X1 [K06620]
  CDKN1B (118902318): cyclin-dependent kinase inhibitor 1B [K06624]
  CDKN1A (118903446): cyclin-dependent kinase inhibitor 1 [K06625]
  CCNE2 (118883460): G1/S-specific cyclin-E2 isoform X1 [K06626]
  CCNE1 (118884513): G1/S-specific cyclin-E1 [K06626]
  CDH17 (118883603): cadherin 17, LI cadherin [K06811]
  MTOR (118889583): LOW QUALITY PROTEIN: serine/threonine-protein kinase mTOR [K07203; EC 2.7.11.1]
  KRAS (118901791): GTPase KRas isoform X1 [K07827]
  NRAS (118893681): GTPase NRas [K07828]
  RXRA (118896730): retinoic acid receptor RXR-alpha isoform X1 [K08524]
  RXRB (118903615): retinoic acid receptor RXR-beta isoform X1 [K08525]
  RXRG (118885949): retinoic acid receptor RXR-gamma isoform X1 [K08526]
  118888907: retinoic acid receptor beta [K08528]
  RARB (118895026): retinoic acid receptor beta [K08528]
  MLH1 (118903478): DNA mismatch repair protein Mlh1 [K08734]
  ARAF (118888277): serine/threonine-protein kinase A-Raf [K08845; EC 2.7.11.1]
  CSNK1A1 (118892082): casein kinase I isoform X1 [K08957; EC 2.7.11.1]
  E2F2 (118886299): transcription factor E2F2 isoform X1 [K09389]
  GAB1 (118895478): GRB2-associated-binding protein 1 isoform X1 [K09593]
  JUP (118886288): junction plakoglobin isoform X1 [K10056]
  DDB2 (118899128): DNA damage-binding protein 2 isoform X1 [K10140]
  MUC2 (118899631): mucin-2 [K10955]
  TERT (118891727): telomerase reverse transcriptase [K11126; EC 2.7.7.49]
  SHH (118900452): sonic hedgehog [K11988]
  TGFB1 (118885169): transforming growth factor beta-1 [K13375]
  TGFB2 (118906756): transforming growth factor beta-2 [K13376]
  TGFB3 (118891006): transforming growth factor beta-3 [K13377]
  BAK1 (118904117): bcl-2 homologous antagonist/killer [K14021]
  SHC2 (118893410): SHC-transforming protein 2 isoform X1 [K17447]
  SHC3 (118896483): SHC-transforming protein 3 isoform X1 [K17448]
  SHC4 (118890587): SHC-transforming protein 4 isoform X1 [K17449]
  E2F1 (118881917): transcription factor E2F1 isoform X1 [K17454]
  FGF1 (118892913): fibroblast growth factor 1 [K18496]
  FGF2 (118895460): LOW QUALITY PROTEIN: fibroblast growth factor 2 [K18497]
  CDX2 (118884306): homeobox protein CDX2 [K22234]
  REG4 (118901735): regenerating islet-derived protein 4 [K22244]
  FGF23 (118902694): fibroblast growth factor 23 [K22428]
  FGF21 (118885710): fibroblast growth factor 21 [K22429]
  FGF19 (118899622): fibroblast growth factor 19 [K22603]
  SMAD3 (118890561): mothers against decapentaplegic homolog 3 isoform X1 [K23605]

The pathway described above: Gastric cancer - Balaenoptera musculus (blue whale)
KEGG pathway bmus05226
Class: Human Diseases > Cancer: specific types
